A KEGG organism pathway
Organism: Kwoniella shivajii (Eukaryotes > Fungi > Basidiomycetes > Tremellomycetes)
The steps and any description are KEGG's general ones. This genome's genes are matched to them by orthology.

Interactions and regulation (reference wiring, genes placed by orthology)
IL334_000795 activates IL334_005196.
IL334_005196 activates IL334_007308 group (IL334_007308, IL334_006910, IL334_003381, IL334_007435, IL334_001563, IL334_006215, IL334_005258).
IL334_007308 group activates IL334_000111.
IL334_002335 activates IL334_000111.
IL334_005446 activates IL334_000111.

Genes
IL334_000795 (87952926): (RefSeq) cell division control protein 42 [K04393]
IL334_001042 (87953173): (RefSeq) uncharacterized protein [K04392]
IL334_007935 (87960065): (RefSeq) uncharacterized protein [K04392]
IL334_005196 (87957327): (RefSeq) uncharacterized protein [K23612]
IL334_007308 (87959438): (RefSeq) uncharacterized protein [K17260]
IL334_006910 (87959040): (RefSeq) uncharacterized protein [K18584]
IL334_006215 (87958345): (RefSeq) uncharacterized protein [K05757]
IL334_005258 (87957389): (RefSeq) uncharacterized protein [K05758]
IL334_001563 (87953694): (RefSeq) uncharacterized protein [K05756]
IL334_007435 (87959565): (RefSeq) uncharacterized protein [K05755]
IL334_003381 (87955512): (RefSeq) uncharacterized protein [K05754]
IL334_000111 (87952242): (RefSeq) actin [K05692]
IL334_002102 (87954233): (RefSeq) uncharacterized protein [K16938]
IL334_001418 (87953549): (RefSeq) uncharacterized protein [K04646]
IL334_002335 (87954466): (RefSeq) uncharacterized protein [K05760]
IL334_005036 (87957167): (RefSeq) uncharacterized protein [K13728]
IL334_006176 (87958306): (RefSeq) uncharacterized protein [K12366]
IL334_005446 (87957577): (RefSeq) GTP-binding protein RhoA [K04513]

Name of this pathway: Bacterial invasion of epithelial cells - Kwoniella shivajii
KEGG pathway ksh05100
Class: Human Diseases > Infectious disease: bacterial

Many pathogenic bacteria can invade phagocytic and non-phagocytic cells and colonize them intracellularly, then become disseminated to other cells. Invasive bacteria induce their own uptake by non-phagocytic host cells (e.g. epithelial cells) using two mechanisms referred to as zipper model and trigger model. Listeria, Staphylococcus, Streptococcus, and Yersinia are examples of bacteria that enter using the zipper model. These bacteria express proteins on their surfaces that interact with cellular receptors, initiating signalling cascades that result in close apposition of the cellular membrane around the entering bacteria. Shigella and Salmonella are the examples of bacteria entering cells using the trigger model. These bacteria use type III secretion systems to inject protein effectors that interact with the actin cytoskeleton.
